Phospholipid metabolism in Ephemeroptericola cinctiostellae

Class: Lipid metabolism. Proteins placed by automatic annotation (unreviewed entries).

Member: acyl phosphate:glycerol-3-phosphate acyltransferase (EC 2.3.1.275). Genes: plsY (DTO96_102452, A0A345DEA8)
  an acyl phosphate + sn-glycerol 3-phosphate = a 1-acyl-sn-glycero-3-phosphate + phosphate [RHEA:34075]
Member: phosphate acyltransferase (EC 2.3.1.274). Genes: plsX (DTO96_100811, A0A345D9Q4)
  a fatty acyl-[ACP] + phosphate = an acyl phosphate + holo-[ACP] [RHEA:42292]
